Organism: Anopheles melas. Proteins placed by automatic annotation (unreviewed entries).

Sub-pathway: UDP-alpha-D-xylose from UDP-alpha-D-glucuronate
Step 1 of 1: UDP-glucuronate decarboxylase (EC 4.1.1.35). Genes: AMEC008535 (A0A182TUH9)
  UDP-alpha-D-glucuronate + H(+) = UDP-alpha-D-xylose + CO2 [RHEA:23916]

Pathway: UDP-alpha-D-xylose biosynthesis (nucleotide-sugar biosynthesis) in Anopheles melas.
